Organism: Brevibacterium linens. Proteins placed by automatic annotation (unreviewed entries).

Sub-pathway: D-fructose 6-phosphate from N-acetylneuraminate
Step 3 of 5: N-acylglucosamine-6-phosphate 2-epimerase (EC 5.1.3.9). Genes: nanE (AE0388_1773, A0A0B9A1Z0)
  an N-acyl-D-glucosamine 6-phosphate = an N-acyl-D-mannosamine 6-phosphate [RHEA:23932]
Step 5 of 5: glucosamine-6-phosphate deaminase (EC 3.5.99.6). Genes: nagB (AE0388_1772, A0A0B9A2B2)
  alpha-D-glucosamine 6-phosphate + H2O = beta-D-fructose 6-phosphate + NH4(+) [RHEA:12172]

Pathway: N-acetylneuraminate degradation (amino-sugar metabolism) in Brevibacterium linens.
